Organism: Arachnia propionica F0230a, genome GCF_000277715.1 (Actinomycetota); 20 of 21 orthologous groups of one pathway present.

- RpsA, Ribosomal protein S1 (COG0539): HMPREF9154_RS09170 (WP_014846907.1, 482 aa)
- RpsB, Ribosomal protein S2 (COG0052): HMPREF9154_RS05315 (WP_014846171.1, 274 aa)
- RpsC, Ribosomal protein S3 (COG0092): HMPREF9154_RS10950 (WP_014847252.1, 270 aa)
- RpsD, Ribosomal protein S4 or related protein (COG0522): HMPREF9154_RS10740 (WP_014847210.1, 201 aa)
- RpsE, Ribosomal protein S5 (COG0098): HMPREF9154_RS10805 (WP_014847223.1, 201 aa)
- RpsF, Ribosomal protein S6 (COG0360): HMPREF9154_RS11380 (WP_014847332.1, 95 aa)
- RpsG, Ribosomal protein S7 (COG0049): HMPREF9154_RS11050 (WP_014847272.1, 156 aa)
- RpsH, Ribosomal protein S8 (COG0096): HMPREF9154_RS10820 (WP_014847226.1, 134 aa)
- RpsI, Ribosomal protein S9 (COG0103): HMPREF9154_RS10505 (WP_014847163.1, 175 aa)
- RpsJ, Ribosomal protein S10 (COG0051): HMPREF9154_RS10985 (WP_014847259.1, 103 aa)
- RpsK, Ribosomal protein S11 (COG0100): HMPREF9154_RS10745 (WP_014847211.1, 134 aa)
- RpsL, Ribosomal protein S12 (COG0048): HMPREF9154_RS11055 (WP_014847273.1, 123 aa)
- RpsM, Ribosomal protein S13 (COG0099): HMPREF9154_RS10750 (WP_014847212.1, 124 aa)
- RpsN, Ribosomal protein S14 (COG0199): HMPREF9154_RS10825 (WP_014847227.1, 61 aa)
- RpsO, Ribosomal protein S15P/S13E (COG0184): HMPREF9154_RS06150 (WP_014846333.1, 87 aa)
- RpsP, Ribosomal protein S16 (COG0228): HMPREF9154_RS06320 (WP_014846366.1, 149 aa)
- RpsQ, Ribosomal protein S17 (COG0186): HMPREF9154_RS10935 (WP_014847249.1, 90 aa)
- RpsR, Ribosomal protein S18 (COG0238): HMPREF9154_RS11370 (WP_014847330.1, 79 aa)
- RpsS, Ribosomal protein S19 (COG0185): HMPREF9154_RS10960 (WP_014847254.1, 93 aa)
- RpsT, Ribosomal protein S20 (COG0268): HMPREF9154_RS08430 (WP_014846769.1, 87 aa)
Not found in this genome: RpsU (COG0828)

Pathway or system: Ribosome 30S subunit.
